Organism: Malus domestica
Source: MapMan bin assignment (PLAZA 5.0)

Genes assigned to this bin (1):
- MD12G1181400

MapMan bin: Nutrient uptake > metal homeostasis > iron > long-distance iron transport > ferric cation chelator protein (FPN)
Identifier: 25.4.2.5.2
Parent bin: Nutrient uptake > metal homeostasis > iron > long-distance iron transport
